Target: B020011L13Rik
Organism: Mus musculus (translated from human by orthology)
Evidence: text mining, prediction, high-throughput screens or automatic expansion of pathway diagrams; not curated as such by hand
Identifier: A0A087WQI7

Text-mined or predicted regulation:
- E2f4 (Transcription factor E2F4) regulates transcription of B020011L13Rik [HTRIdb, PAZAR, DoRothEA confidence D; PMID 17531812]
- Transcription factors without a cited paper, each regulates transcription of B020011L13Rik: Cebpa, Ctcf, E2f1, Hnf4a [PAZAR, DoRothEA confidence D]